Hedgehog signaling pathway - Empidonax traillii (willow flycatcher)
KEGG pathway etl04340
Organism: Empidonax traillii (willow flycatcher) (Eukaryotes > Animals > Birds > Passeriformes)
Derived from the reference map by orthology, which does not show that the pathway is active here.
Class: Environmental Information Processing > Signal transduction

The Hedgehog (Hh) signaling pathway has numerous roles in the control of cell proliferation, tissue patterning, stem cell maintenance and development. The primary cilium is an important center for transduction of the Hedgehog signal in vertebrates. In Hh's absence, the Ptch receptor localizes to the cilium, where it inhibits Smo activation. Gli proteins are phosphorylated by PKA, CKI and GSK3B and partially degraded into truncated Gli repressor form (GliR) that suppresses Hh target gene transcription in the nucleus. In Hh's presence, Ptch disappears from the cilium, and activated Smo contributes to the translocation of the protein complex Gli, Sufu, Kif7 to ciliary tip, where Gli dissociates from the negative regulator Sufu. The production of Gli activator form (GliA) occurs and the increased nuclear accumulation of GliA results in activation transcription of Hh target genes.

Interactions and regulation (reference wiring, genes placed by orthology)
* Key: -> activation, -| inhibition, => induced expression, =| repressed expression, --- binding, -+- dissociation, ..> indirect effect, -/- lost interaction, ... state change.
* PTCH1/PTCH2/114071695 [PTCH1] -| SMO
* GPR161 -> 3',5'-Cyclic AMP
* 3',5'-Cyclic AMP -> PRKACB
* PRKACB --- CSNK1A1 group (CSNK1A1, CSNK1G2, CSNK1G3, CSNK1G1, CSNK1D, CSNK1E); GSK3B
* PRKACB -> GLI1/GLI2/GLI3 (phosphorylation)
* GLI1/GLI2/GLI3 --- SUFU; KIF7
* the complex of ARRB1 + KIF3A -> GLI1/GLI2/GLI3
* KIF3A --- ARRB1
* ARRB1 --- GPR161
* HHIP -| IHH/DHH/SHH
* IHH/DHH/SHH -> PTCH1/PTCH2/114071695 [PTCH1]; GAS1 group (GAS1, LRP2, BOC, CDON)
* PTCH1/PTCH2/114071695 [PTCH1] --- GAS1 group
* MGRN1 -| SMO
* MOSMO -| SMO
* EVC/EVC2 --- SMO
* SMO -| PRKACB
* SMO --- ARRB1
* GRK2/GRK3 --- CSNK1A1 group
* GRK2/GRK3 -> SMO
* CSNK1A1 group -> SMO (phosphorylation)
* GLI1/GLI2/GLI3 =| GLI1/GLI2/GLI3; PTCH1/PTCH2/114071695 [PTCH1]; HHIP; CCND1/CCND2; BCL2
* CUL1 --- BTRC
* The complex of CUL1 + BTRC ubiquitinates GLI1/GLI2/GLI3
* SMURF1/SMURF2 ubiquitinates PTCH1/PTCH2/114071695 [PTCH1]
* The complex of CUL3 + SPOP/SPOPL ubiquitinates SUFU
* CUL3 --- SPOP/SPOPL
* The complex of SPOP/SPOPL + CUL3 ubiquitinates GLI1/GLI2/GLI3
* GLI1/GLI2/GLI3 => GLI1/GLI2/GLI3; PTCH1/PTCH2/114071695 [PTCH1]; HHIP; CCND1/CCND2; BCL2

Genes
* 114071695: protein patched homolog 1-like [K06225]
* PTCH1 (114055235): protein patched homolog 1 isoform X1 [K06225]
* PTCH2 (114061960): LOW QUALITY PROTEIN: protein patched homolog 2 [K11101]
* SMO (114070065): smoothened homolog [K06226]
* GPR161 (114068363): G-protein coupled receptor 161 [K08439]
* PRKACB (114064916): cAMP-dependent protein kinase catalytic subunit beta isoform X1 [K04345; EC 2.7.11.11]
* CSNK1A1 (114066728): casein kinase I isoform X1 [K08957; EC 2.7.11.1]
* CSNK1G2 (114070721): casein kinase I [K08958; EC 2.7.11.1]
* CSNK1G3 (114055345): casein kinase I isoform X1 [K08958; EC 2.7.11.1]
* CSNK1G1 (114060268): casein kinase I isoform X1 [K08958; EC 2.7.11.1]
* CSNK1D (114060339): casein kinase I isoform X1 [K08959; EC 2.7.11.1]
* CSNK1E (114055383): casein kinase I [K08960; EC 2.7.11.1]
* GSK3B (114055112): glycogen synthase kinase-3 beta isoform X1 [K03083; EC 2.7.11.26]
* GLI1 (114071280): zinc finger protein GLI1 [K16797]
* GLI2 (114055514): zinc finger protein GLI2 [K16798]
* GLI3 (114067160): transcriptional activator GLI3 isoform X1 [K06230]
* SUFU (114070282): suppressor of fused homolog isoform X1 [K06229]
* KIF7 (114058007): kinesin-like protein KIF7 isoform X1 [K18806]
* HHIP (114068542): hedgehog-interacting protein [K06231]
* CCND1 (114067926): G1/S-specific cyclin-D1 isoform X1 [K04503]
* CCND2 (114067087): G1/S-specific cyclin-D2 [K10151]
* BCL2 (114065315): apoptosis regulator Bcl-2 [K02161]
* CUL1 (114063866): cullin-1 [K03347]
* BTRC (114070460): F-box/WD repeat-containing protein 1A isoform X1 [K03362]
* SHH (114055534): sonic hedgehog protein [K11988]
* IHH (114055175): indian hedgehog protein [K11989]
* DHH (114071902): desert hedgehog protein [K11990]
* BOC (114055071): brother of CDO isoform X1 [K20020]
* CDON (114064593): cell adhesion molecule-related/down-regulated by oncogenes [K20033]
* GAS1 (114055999): growth arrest-specific protein 1 [K06232]
* LRP2 (114073754): low-density lipoprotein receptor-related protein 2 isoform X1 [K06233]
* MOSMO (114065933): modulator of smoothened protein [K23663]
* MGRN1 (114057009): E3 ubiquitin-protein ligase MGRN1 isoform X1 [K10604; EC 2.3.2.27]
* SMURF1 (114060178): E3 ubiquitin-protein ligase SMURF1 [K04678; EC 2.3.2.26]
* SMURF2 (114065996): E3 ubiquitin-protein ligase SMURF2 isoform X1 [K04678; EC 2.3.2.26]
* GRK2 (114067868): beta-adrenergic receptor kinase 1 isoform X1 [K00910; EC 2.7.11.15]
* GRK3 (114066071): beta-adrenergic receptor kinase 2 isoform X1 [K00910; EC 2.7.11.15]
* EVC (114061464): ellis-van Creveld syndrome protein isoform X1 [K19605]
* EVC2 (114061463): limbin isoform X1 [K19608]
* ARRB1 (114059625): beta-arrestin-1 isoform X1 [K04439]
* KIF3A (114070741): kinesin-like protein KIF3A isoform X1 [K10394]
* CUL3 (114069335): cullin-3 [K03869]
* SPOP (114071494): speckle-type POZ protein [K10523]
* SPOPL (114057681): speckle-type POZ protein-like isoform X1 [K10523]

Compounds on the reference map, across all species
3',5'-Cyclic AMP

Related pathways
* Ubiquitin mediated proteolysis
